Pathway: Pyrimidine metabolism - Clostridium perfringens ATCC 13124
KEGG pathway cpf00240
Organism: Clostridium perfringens ATCC 13124 (Prokaryotes > Bacteria > Clostridia > Clostridium)
Projected from a reference pathway through KEGG orthologs, so not all of it need apply to this organism.
Class: Metabolism > Nucleotide metabolism

[Pyrimidine ribonucleotide biosynthesis, UMP => UDP/UTP,CDP/CTP (module M00052, complete in this genome)]
1. UMP <=> UDP. ATP + UMP <=> ADP + UDP (R00158, EC 2.7.4.22). Catalysed by uridylate kinase: pyrH (CPF_1952).
2. UDP <=> UTP. ATP + UDP <=> ADP + UTP (R00156, EC 2.7.4.6). Catalysed by nucleoside-diphosphate kinase: CPF_2227.
3. UTP => CTP. ATP + UTP + Ammonia <=> ADP + Orthophosphate + CTP (R00571, EC 6.3.4.2). Catalysed by CTP synthase: pyrG (CPF_2472). Alternatively: ATP + UTP + L-Glutamine + H2O <=> ADP + Orthophosphate + CTP + L-Glutamate (R00573, EC 6.3.4.2). Catalysed by CTP synthase: pyrG.
4. CTP <=> CDP. ATP + CDP <=> ADP + CTP (R00570, EC 2.7.4.6). Catalysed by nucleoside-diphosphate kinase: CPF_2227.

[Deoxyribonucleotide biosynthesis, ADP/GDP/CDP/UDP => dATP/dGTP/dCTP/dUTP (module M00053, complete in this genome)]
1. ADP => dADP. dADP + Thioredoxin disulfide + H2O <=> Thioredoxin + ADP (R02017, EC 1.17.4.1). Catalysed by ribonucleoside-diphosphate reductase alpha chain: nrdA (CPF_2671); ribonucleoside-diphosphate reductase beta chain: nrdB (CPF_2670).
2. dADP => dATP. ATP + dADP <=> ADP + dATP (R01137, EC 2.7.4.6). Catalysed by nucleoside-diphosphate kinase: CPF_2227.
3. New starting compound: GDP => dGDP. dGDP + Thioredoxin disulfide + H2O <=> GDP + Thioredoxin (R02019, EC 1.17.4.1). Catalysed by ribonucleoside-diphosphate reductase alpha chain: nrdA; ribonucleoside-diphosphate reductase beta chain: nrdB.
4. dGDP => dGTP. ATP + dGDP <=> ADP + dGTP (R01857, EC 2.7.4.6). Catalysed by nucleoside-diphosphate kinase: CPF_2227.
5. New starting compound: CDP => dCDP. dCDP + Thioredoxin disulfide + H2O <=> Thioredoxin + CDP (R02024, EC 1.17.4.1). Catalysed by ribonucleoside-diphosphate reductase alpha chain: nrdA; ribonucleoside-diphosphate reductase beta chain: nrdB.
6. dCDP <=> dCTP. ATP + dCDP <=> ADP + dCTP (R02326, EC 2.7.4.6). Catalysed by nucleoside-diphosphate kinase: CPF_2227.
7. New starting compound: UDP => dUDP. dUDP + Thioredoxin disulfide + H2O <=> Thioredoxin + UDP (R02018, EC 1.17.4.1). Catalysed by ribonucleoside-diphosphate reductase alpha chain: nrdA; ribonucleoside-diphosphate reductase beta chain: nrdB.
8. dUDP <=> dUTP. ATP + dUDP <=> ADP + dUTP (R02331, EC 2.7.4.6). Catalysed by nucleoside-diphosphate kinase: CPF_2227.

[De novo pyrimidine biosynthesis, glutamine (+ PRPP) => UMP (module M00051, partly present)]
1. L-Glutamine => Carbamoyl phosphate. 2 ATP + L-Glutamine + HCO3- + H2O <=> 2 ADP + Orthophosphate + L-Glutamate + Carbamoyl phosphate (R00575, EC 6.3.5.5). Catalysed by carbamoyl-phosphate synthase large subunit: carB (CPF_2897); carbamoyl-phosphate synthase small subunit: carA (CPF_2898).
2. Carbamoyl phosphate => N-Carbamoyl-L-aspartate. Carbamoyl phosphate + L-Aspartate <=> Orthophosphate + N-Carbamoyl-L-aspartate (R01397, EC 2.1.3.2). Catalysed by aspartate carbamoyltransferase catalytic subunit: pyrB (CPF_1387).
3. N-Carbamoyl-L-aspartate <=> (S)-Dihydroorotate. (S)-Dihydroorotate + H2O <=> N-Carbamoyl-L-aspartate (R01993, EC 3.5.2.3). Catalysed by dihydroorotase: pyrC (CPF_1385).
4. (S)-Dihydroorotate <=> Orotate. (S)-Dihydroorotate + NAD+ <=> Orotate + H+ + NADH (R01869, EC 1.3.1.14). Catalysed by dihydroorotate dehydrogenase electron transfer subunit: pyrK (CPF_1383); dihydroorotate dehydrogenase (NAD+) catalytic subunit: pyrD (CPF_1382).
5. Orotate + 5-Phospho-alpha-D-ribose 1-diphosphate <=> Orotidine 5'-phosphate. Orotidine 5'-phosphate + Diphosphate <=> Orotate + 5-Phospho-alpha-D-ribose 1-diphosphate (R01870, EC 2.4.2.10). Catalysed by orotate phosphoribosyltransferase: pyrE (CPF_1381).
6. Orotidine 5'-phosphate => UMP. Orotidine 5'-phosphate <=> UMP + CO2 (R00965, EC 4.1.1.23). Catalysed by orotidine-5'-phosphate decarboxylase: pyrF (CPF_1384).

[Pyrimidine deoxyribonucleotide biosynthesis, UDP => dTTP (module M00938, partly present)]
1. UDP => dUDP. Reaction R02018 (nrdA, nrdB), as in step 7 of module M00053.
2. dUDP <=> dUTP. Reaction R02331 (CPF_2227), as in step 8 of module M00053.
3. dUTP => dUMP. dUTP + H2O <=> dUMP + Diphosphate (R02100, EC 3.6.1.23). Catalysed by dUTP diphosphatase: dut (CPF_0669), CPF_1722.
4. dUMP => dTMP. 5,10-Methylenetetrahydrofolate + dUMP + NADPH + H+ <=> Tetrahydrofolate + dTMP + NADP+ (R06613, EC 2.1.1.148). Catalysed by thymidylate synthase (FAD): thyX (CPF_2735).
5. dTMP => dTDP. Reaction R02094. No gene is listed for this step.
6. dTDP <=> dTTP. ATP + dTDP <=> ADP + dTTP (R02093, EC 2.7.4.6). Catalysed by nucleoside-diphosphate kinase: CPF_2227.

[Further reactions]
* Uracil => UMP. UMP + Diphosphate <=> Uracil + 5-Phospho-alpha-D-ribose 1-diphosphate (R00966, EC 2.4.2.9). Catalysed by uracil phosphoribosyltransferase: upp (CPF_2462); pyrimidine operon attenuation protein / uracil phosphoribosyltransferase: pyrR (CPF_2103).
* UMP => Uridine. UMP + H2O <=> Uridine + Orthophosphate (R00963, EC 3.1.3.5). Catalysed by 2',3'-cyclic-nucleotide 2'-phosphodiesterase / 3'-nucleotidase / 5'-nucleotidase: CPF_2206, CPF_2207.
* Uridine => UMP. ATP + Uridine <=> ADP + UMP (R00964, EC 2.7.1.48). Catalysed by uridine kinase: CPF_1554, udk (CPF_2023).
* Uridine => UMP. UTP + Uridine <=> UDP + UMP (R00967). Catalysed by uridine kinase: CPF_1554, udk.
* Uridine => UMP. GTP + Uridine <=> GDP + UMP (R00968, EC 2.7.1.48). Catalysed by uridine kinase: CPF_1554, udk.
* Uridine => UMP. ITP + Uridine <=> IDP + UMP (R00970). Catalysed by uridine kinase: CPF_1554, udk.
* Uridine <=> Uracil. Uridine + Orthophosphate <=> Uracil + alpha-D-Ribose 1-phosphate (R01876, EC 2.4.2.2, 2.4.2.3). Catalysed by pyrimidine-nucleoside phosphorylase: pdp (CPF_2062); uridine phosphorylase: udp (CPF_0375).
* Uridine => UMP. dGTP + Uridine <=> dGDP + UMP (R01880). Catalysed by uridine kinase: CPF_1554, udk.
* Uridine => UMP. dTTP + Uridine <=> dTDP + UMP (R02097). Catalysed by uridine kinase: CPF_1554, udk.
* Uridine => UMP. dCTP + Uridine <=> dCDP + UMP (R02327). Catalysed by uridine kinase: CPF_1554, udk.
* Uridine => UMP. dUTP + Uridine <=> dUDP + UMP (R02332). Catalysed by uridine kinase: CPF_1554, udk.
* dUMP => Deoxyuridine. dUMP + H2O <=> Deoxyuridine + Orthophosphate (R02102, EC 3.1.3.5). Catalysed by 2',3'-cyclic-nucleotide 2'-phosphodiesterase / 3'-nucleotidase / 5'-nucleotidase: CPF_2206, CPF_2207.
* Deoxyuridine => dUMP. ATP + Deoxyuridine <=> ADP + dUMP (R02099, EC 2.7.1.21). Catalysed by thymidine kinase: tdk (CPF_2468).
* Deoxyuridine <=> Uracil. Deoxyuridine + Orthophosphate <=> Uracil + 2-Deoxy-D-ribose 1-phosphate (R02484, EC 2.4.2.2, 2.4.2.3). Catalysed by pyrimidine-nucleoside phosphorylase: pdp; uridine phosphorylase: udp.
* dTMP => Thymidine. dTMP + H2O <=> Thymidine + Orthophosphate (R01569, EC 3.1.3.5). Catalysed by 2',3'-cyclic-nucleotide 2'-phosphodiesterase / 3'-nucleotidase / 5'-nucleotidase: CPF_2206, CPF_2207.
* Thymidine => dTMP. ATP + Thymidine <=> ADP + dTMP (R01567, EC 2.7.1.21). Catalysed by thymidine kinase: tdk.
* Thymidine <=> Thymine + 2-Deoxy-D-ribose 1-phosphate. Thymidine + Orthophosphate <=> Thymine + 2-Deoxy-D-ribose 1-phosphate (R01570, EC 2.4.2.2). Catalysed by pyrimidine-nucleoside phosphorylase: pdp.
* dTTP => dTMP. dTTP + H2O <=> dTMP + Diphosphate (R11323, EC 3.6.1.-). Catalysed by nucleoside triphosphate pyrophosphatase: maf (CPF_2400).
* UTP => UMP. UTP + H2O <=> UMP + Diphosphate (R00662, EC 3.6.1.-). Catalysed by nucleoside triphosphate pyrophosphatase: maf.
* UTP => dUTP. UTP + Formate <=> dUTP + CO2 + H2O (R11635, EC 1.1.98.6). Catalysed by ribonucleoside-triphosphate reductase (formate): nrdD (CPF_0922), nrdD (CPF_2830).
* CTP => CMP. CTP + H2O <=> CMP + Diphosphate (R00515, EC 3.6.1.-). Catalysed by nucleoside triphosphate pyrophosphatase: maf.
* Cytosine => Uracil. Cytosine + H2O <=> Uracil + Ammonia (R00974, EC 3.5.4.1). Catalysed by cytosine/creatinine deaminase: codA (CPF_0750).
* Cytosine <=> Cytidine. Cytidine + Orthophosphate <=> Cytosine + alpha-D-Ribose 1-phosphate (R02296, EC 2.4.2.2). Catalysed by pyrimidine-nucleoside phosphorylase: pdp.
* Cytidine => CMP. ATP + Cytidine <=> ADP + CMP (R00513, EC 2.7.1.48). Catalysed by uridine kinase: CPF_1554, udk.
* CMP => Cytidine. CMP + H2O <=> Cytidine + Orthophosphate (R00511, EC 3.1.3.5). Catalysed by 2',3'-cyclic-nucleotide 2'-phosphodiesterase / 3'-nucleotidase / 5'-nucleotidase: CPF_2206, CPF_2207.
* Cytidine => CMP. UTP + Cytidine <=> UDP + CMP (R00516). Catalysed by uridine kinase: CPF_1554, udk.
* CMP <=> CDP. ATP + CMP <=> ADP + CDP (R00512, EC 2.7.4.25). Catalysed by CMP/dCMP kinase: cmk (CPF_1340).
* dCMP => dUMP. dCMP + H2O <=> dUMP + Ammonia (R01663, EC 3.5.4.12). Catalysed by dCMP deaminase: CPF_1322.
* dCMP => Deoxycytidine. dCMP + H2O <=> Deoxycytidine + Orthophosphate (R01664, EC 3.1.3.5). Catalysed by 2',3'-cyclic-nucleotide 2'-phosphodiesterase / 3'-nucleotidase / 5'-nucleotidase: CPF_2206, CPF_2207.
* dCMP <=> dCDP. ATP + dCMP <=> ADP + dCDP (R01665, EC 2.7.4.25). Catalysed by CMP/dCMP kinase: cmk.
* 2'-Deoxy-5-hydroxymethylcytidine-5'-diphosphate => 2'-Deoxy-5-hydroxymethylcytidine-5'-triphosphate. 2'-Deoxy-5-hydroxymethylcytidine-5'-diphosphate + ATP <=> 2'-Deoxy-5-hydroxymethylcytidine-5'-triphosphate + ADP (R00139, EC 2.7.4.6). Catalysed by nucleoside-diphosphate kinase: CPF_2227.
* Deoxycytidine => Deoxyuridine. Deoxycytidine + H2O <=> Deoxyuridine + Ammonia (R02485, EC 3.5.4.5). Catalysed by cytidine deaminase: cdd (CPF_2273).
* Cytidine => CMP. GTP + Cytidine <=> GDP + CMP (R00517, EC 2.7.1.48). Catalysed by uridine kinase: CPF_1554, udk.
* Cytidine => CMP. dATP + Cytidine <=> dADP + CMP (R01548). Catalysed by uridine kinase: CPF_1554, udk.
* Cytidine => Uridine. Cytidine + H2O <=> Uridine + Ammonia (R01878, EC 3.5.4.5). Catalysed by cytidine deaminase: cdd.
* Cytidine => CMP. dGTP + Cytidine <=> dGDP + CMP (R02091). Catalysed by uridine kinase: CPF_1554, udk.
* Cytidine => CMP. dCTP + Cytidine <=> dCDP + CMP (R02371). Catalysed by uridine kinase: CPF_1554, udk.
* Cytidine => CMP. dUTP + Cytidine <=> dUDP + CMP (R02372). Catalysed by uridine kinase: CPF_1554, udk.
* CTP => dCTP. CTP + Formate <=> dCTP + CO2 + H2O (R11636, EC 1.1.98.6). Catalysed by ribonucleoside-triphosphate reductase (formate): nrdD.
* 5-Methylcytosine => Thymine. 5-Methylcytosine + H2O <=> Thymine + Ammonia (R01411, EC 3.5.4.1). Catalysed by cytosine/creatinine deaminase: codA.
* 2',3'-Cyclic UMP => 3'-UMP. 2',3'-Cyclic UMP + H2O <=> 3'-UMP (R03538, EC 3.1.4.16). Catalysed by 2',3'-cyclic-nucleotide 2'-phosphodiesterase / 3'-nucleotidase: CPF_2418; 2',3'-cyclic-nucleotide 2'-phosphodiesterase / 3'-nucleotidase / 5'-nucleotidase: CPF_2206, CPF_2207.
* 3'-UMP => Uridine. 3'-UMP + H2O <=> Uridine + Orthophosphate (R01877, EC 3.1.3.6). Catalysed by 2',3'-cyclic-nucleotide 2'-phosphodiesterase / 3'-nucleotidase: CPF_2418; 2',3'-cyclic-nucleotide 2'-phosphodiesterase / 3'-nucleotidase / 5'-nucleotidase: CPF_2206, CPF_2207.
* 2',3'-Cyclic CMP => 3'-CMP. 2',3'-Cyclic CMP + H2O <=> 3'-CMP (R03929, EC 3.1.4.16). Catalysed by 2',3'-cyclic-nucleotide 2'-phosphodiesterase / 3'-nucleotidase: CPF_2418; 2',3'-cyclic-nucleotide 2'-phosphodiesterase / 3'-nucleotidase / 5'-nucleotidase: CPF_2206, CPF_2207.
* 3'-CMP => Cytidine. 3'-CMP + H2O <=> Cytidine + Orthophosphate (R02370, EC 3.1.3.6). Catalysed by 2',3'-cyclic-nucleotide 2'-phosphodiesterase / 3'-nucleotidase: CPF_2418; 2',3'-cyclic-nucleotide 2'-phosphodiesterase / 3'-nucleotidase / 5'-nucleotidase: CPF_2206, CPF_2207.

[Modules complete in this genome]
* Pyrimidine ribonucleotide biosynthesis, UMP => UDP/UTP,CDP/CTP (M00052)
* Deoxyribonucleotide biosynthesis, ADP/GDP/CDP/UDP => dATP/dGTP/dCTP/dUTP (M00053)
